Sphingolipid metabolism in Mesotoga infera
Subsystem of Mesotoga_infera (FreilichLab/Supplementary_methanogenesis), a genome-scale metabolic model of Mesotoga infera. It holds 4 reactions and 8 genes.
The model file names no subsystems; reactions are grouped by the subsystem or pathway that their identifiers have in BiGG, VMH, KEGG or MetaCyc, so a group may be only a fragment of its pathway.

- LacCer + H2O ⇌ Glucocerebroside + beta D-Galactose in the cytosol_0. beta-D-Galactosyl-1,4-beta-D-glucosylceramide galactohydrolase (EC 3.2.1.23), encoded by fig_6666666_929605_peg_479 or fig_6666666_929605_peg_96 or fig_6666666_929605_peg_1229 or fig_6666666_929605_peg_1331 or fig_6666666_929605_peg_2484.
- LacCer + H2O ⇌ Glucocerebroside + Galactose in the cytosol_0. beta-D-Galactosyl-1,4-beta-D-glucosylceramide galactohydrolase (EC 3.2.1.23), encoded by fig_6666666_929605_peg_479 or fig_6666666_929605_peg_96 or fig_6666666_929605_peg_1229 or fig_6666666_929605_peg_1331 or fig_6666666_929605_peg_2484.
- Sphingomyelin + H2O ⇌ Ceramide + Phosphocholine in the cytosol_0. Sphingomyelin cholinephosphohydrolase (EC 3.1.4.12), encoded by fig_6666666_929605_peg_2369.
- Cerebroside + Neu5Ac ⇌ GM4 + H2O in the cytosol_0. Acylneuraminyl hydrolase (EC 3.2.1.18), encoded by fig_6666666_929605_peg_264 or fig_6666666_929605_peg_1329.